Pyrimidine catabolism in Paeniclostridium sordellii R32668
Subsystem of AGORA2 Paeniclostridium sordellii R32668, a genome-scale metabolic model of Paeniclostridium sordellii R32668, version 2.01. It holds 12 reactions and 11 genes.
Reactions are grouped by the subsystem they have in other AGORA2 strains.

reaction | equation | compartment | EC | gene rule | PMID
Cytosine Deaminase | cytosine + H2O + H+ -> Ammonium + uracil | cytoplasm | 3.5.4.1 | Paeniclostridium_sordellii_R32668__.RAST.CDS.793 or Paeniclostridium_sordellii_R32668__.RAST.CDS.1727 | -
Pyrimidine-Nucleoside Phosphorylase (Uracil) | phosphate + Uridine <-> alpha-D-Ribose 1-phosphate + uracil | cytoplasm | 2.4.2.2, 2.4.2.3 | Paeniclostridium_sordellii_R32668__.RAST.CDS.2621 or Paeniclostridium_sordellii_R32668__.RAST.CDS.1700 | -
pyrimidine nucleoside phosphorylase cytosine | cytosine + alpha-D-Ribose 1-phosphate <-> Cytidine + phosphate | cytoplasm | 2.4.2.2 | Paeniclostridium_sordellii_R32668__.RAST.CDS.2621 or Paeniclostridium_sordellii_R32668__.RAST.CDS.1700 | -
Cytidine Deaminase | Cytidine + H2O + H+ -> Ammonium + Uridine | cytoplasm | 3.5.4.5 | Paeniclostridium_sordellii_R32668__.RAST.CDS.268 | -
DCMP Deaminase | dCMP + H2O + H+ <-> dUMP + Ammonium | cytoplasm | 3.5.4.12 | Paeniclostridium_sordellii_R32668__.RAST.CDS.1733 | -
5-Nucleotidase (dUMP) | dUMP + H2O -> Deoxyuridine + phosphate | cytoplasm | 3.1.3.5, 3.1.3.89 | Paeniclostridium_sordellii_R32668__.RAST.CDS.1734 | -
Deoxycytidine Deaminase | Deoxycytidine + H2O + H+ -> Deoxyuridine + Ammonium | cytoplasm | 3.5.4.5 | Paeniclostridium_sordellii_R32668__.RAST.CDS.268 | -
Dihydropyrimidinase (5, 6-Dihydrouracil) | 5,6-dihydrouracil + H2O -> N-carbamoyl-beta-alaninate + H+ | cytoplasm | 3.5.2.2 | Paeniclostridium_sordellii_R32668__.RAST.CDS.2861 | -
Dihydropyrimidinase (Dihydrothymine) | 5,6-dihydrothymine + H2O -> 3-Ureidoisobutyrate + H+ | cytoplasm | 3.5.2.2 | Paeniclostridium_sordellii_R32668__.RAST.CDS.2861 | -
DUTP Diphosphatase | dUTP + H2O -> dUMP + H+ + Diphosphate | cytoplasm | 3.6.1.-, 3.6.1.23, 3.6.1.9 | Paeniclostridium_sordellii_R32668__.RAST.CDS.3157 or Paeniclostridium_sordellii_R32668__.RAST.CDS.1169 | -
5-Methylcytosine aminohydrolase | 5-Methylcytosine + H2O + H+ -> Ammonium + Thymine | cytoplasm | 3.5.4.1 | Paeniclostridium_sordellii_R32668__.RAST.CDS.1727 or Paeniclostridium_sordellii_R32668__.RAST.CDS.793 | -
P1,P4-Bis(5-nucleosyl)-tetraphosphate nucleotidohydrolase | H2O + P1,P4-Bis(5-uridyl) tetraphosphate; UppppU <-> 2 H+ + UMP + UTP | cytoplasm | 3.6.1.17 | Paeniclostridium_sordellii_R32668__.RAST.CDS.259 | -

Genes: Paeniclostridium_sordellii_R32668__.RAST.CDS.793, Paeniclostridium_sordellii_R32668__.RAST.CDS.1727, Paeniclostridium_sordellii_R32668__.RAST.CDS.268, Paeniclostridium_sordellii_R32668__.RAST.CDS.1733, Paeniclostridium_sordellii_R32668__.RAST.CDS.2861, Paeniclostridium_sordellii_R32668__.RAST.CDS.3157, Paeniclostridium_sordellii_R32668__.RAST.CDS.1169, Paeniclostridium_sordellii_R32668__.RAST.CDS.1734, Paeniclostridium_sordellii_R32668__.RAST.CDS.2621, Paeniclostridium_sordellii_R32668__.RAST.CDS.1700, Paeniclostridium_sordellii_R32668__.RAST.CDS.259